Organism: Medicago truncatula
Source: MapMan bin assignment (PLAZA 5.0)

Subgroup 1 (3):
Medtr1g012920, Medtr5g089520, Medtr8g039290

Subgroup 2 (3):
Medtr1g012800, Medtr3g090600, Medtr5g009700

Arabinosyltransferase (2):
Medtr8g072310, Medtr5g025590

Arabinosyltransferase (7):
Medtr4g069260 Medtr4g069430 Medtr4g069300 Medtr4g069350 Medtr4g069390 Medtr1g022025 Medtr4g069420

Subgroup 5 (4):
Medtr4g107360 Medtr8g061960 Medtr2g018770 Medtr5g037300

MapMan bin: Protein modification > glycosylation > O-linked glycosylation > hydroxyproline O-linked glycosylation
Identifier: 18.1.2.1
Parent bin: Protein modification > glycosylation > O-linked glycosylation
Child terms with annotated genes: Protein modification > glycosylation > O-linked glycosylation > hydroxyproline O-linked glycosylation > hydroxyproline-O-arabinosyltransferase (HPAT) (3); Protein modification > glycosylation > O-linked glycosylation > hydroxyproline O-linked glycosylation > hydroxyproline-O-galactosyltransferase (HPGT) (3); Protein modification > glycosylation > O-linked glycosylation > hydroxyproline O-linked glycosylation > arabinosyltransferase (XEG113) (2); Protein modification > glycosylation > O-linked glycosylation > hydroxyproline O-linked glycosylation > arabinosyltransferase (RRA) (7); Protein modification > glycosylation > O-linked glycosylation > hydroxyproline O-linked glycosylation > hydroxyproline-O-galactosyltransferase (GALT) (4)
